One subsystem of Path2Models BMID000000141930, a genome-scale metabolic model of Pyrenophora teres f. teres (strain 0-1): 1 reaction and 1 gene.
The model assigns no subsystems; reactions are grouped by the KEGG pathway of their KEGG reaction, so a group may be only a fragment of its pathway. Arrows are two-way because the pipeline did not curate directions.

reaction | equation | compartment | EC | gene rule | PMID
L-Tryptophan decarboxy-lyase | H(+) + L-tryptophan zwitterion ⇌ CO(2) + tryptaminium | intracellular | 4.1.1.28 | PTT_10253 | -

Subsystem: Indole alkaloid biosynthesis